EMBL GEMs Bradyrhizobium valentinum LmjM3: Tyrosine metabolism
Organism: Bradyrhizobium valentinum LmjM3
6 reactions and 7 genes.
The model file names no subsystems; reactions are grouped by the subsystem or pathway that their identifiers have in BiGG, VMH, KEGG or MetaCyc, so a group may be only a fragment of its pathway.

reaction | equation | compartment | EC | gene rule | PMID
34HPPOR: 4 Hydroxyphenylpyruvateoxygen oxidoreductase | 3-(4-Hydroxyphenyl)pyruvate + O2 -> CO2 + Homogentisate | cytosol | 1.13.11.27 | WP_057848412.1 | -
HGNTOR: Homogentisateoxygen 1 2 oxidoreductase  decyclizing | O2 + Homogentisate -> H+ + 4 Maleylacetoacetate | cytosol | 1.13.11.5 | WP_057848435.1 | -
MACACI: Maleylacetoacetate isomerase | 4 Maleylacetoacetate -> 4 Fumarylacetoacetate | cytosol | 5.2.1.2 | WP_057855603.1 | -
FUMAC: Fumarylacetoacetase | H2O + 4 Fumarylacetoacetate -> Acetoacetate + Fumarate + H+ | cytosol | 3.7.1.2 | WP_057848411.1 | -
HHDDI: 2-hydroxyhepta-2,4-diene-1,7-dioate isomerase | 2-Hydroxyhepta-2-4-dienedioate <-> 2-Oxohept-3-ene-1,7-dioate | cytosol | - | WP_057853357.1 or WP_057854344.1 | -
OHEDH: 2-oxo-hept-3-ene-1,7-dioate hydratase | H2O + 2-Oxohept-3-ene-1,7-dioate -> 2,4-Dihydroxyhept-2-enedioate | cytosol | 4.2.1.- | WP_057854741.1 | -